Organism: Lactococcus termiticola. Proteins placed by automatic annotation (unreviewed entries).

Sub-pathway: AMP from ADP
Step 1 of 1: adenylate kinase (EC 2.7.4.3). Genes: adk (NtB2_00236, A0A2R5HJ16)
  AMP + ATP = 2 ADP [RHEA:12973]

Sub-pathway: AMP from adenine
Step 1 of 1: adenine phosphoribosyltransferase (EC 2.4.2.7). Genes: apt (NtB2_00354, A0A2R5HDV7)
  AMP + diphosphate = 5-phospho-alpha-D-ribose 1-diphosphate + adenine [RHEA:16609]

Pathway: AMP biosynthesis via salvage pathway (purine metabolism) in Lactococcus termiticola.
